One subsystem of EMBL GEMs Beutenbergia cavernae DSM 12333, a genome-scale metabolic model of Beutenbergia cavernae DSM 12333: 3 reactions and 1 gene.
The model file names no subsystems; reactions are grouped by the subsystem or pathway that their identifiers have in BiGG, VMH, KEGG or MetaCyc, so a group may be only a fragment of its pathway.

reaction | equation | compartment | EC | gene rule | PMID
FmnRD dependent monooxygenase  methanesulfonate | Methanesulfonate + O2 + Flavin mononucleotide reduced -> Formaldehyde + FMN + H+ + H2O + Sulfite | cytosol | - | WP_015882288.1 | -
FMN dependent monooxygenase  hexanesulfonate | O2 + Flavin mononucleotide reduced + Hexanesulfonate -> FMN + H+ + H2O + Sulfite + Hexanal | cytosol | - | WP_015882288.1 | -
FMN dependent monooxygenase  taurine | O2 + Taurine + Flavin mononucleotide reduced -> FMN + H+ + H2O + Sulfite + Aminoacetaldehyde | cytosol | - | WP_015882288.1 | -

Subsystem: Phosphate and sulfur